IMP biosynthesis via de novo pathway in Allostella humosa

Class: Purine metabolism. Proteins placed by automatic annotation (unreviewed entries).

Sub-pathway: IMP from 5-formamido-1-(5-phospho-D-ribosyl)imidazole-4-carboxamide
Step 1 of 1: IMP cyclohydrolase (EC 3.5.4.10); phosphoribosylaminoimidazolecarboxamide formyltransferase (EC 2.1.2.3). Genes: purH (EDC65_5519, A0A3N1KQ05)
  IMP + H2O = 5-formamido-1-(5-phospho-D-ribosyl)imidazole-4-carboxamide [RHEA:18445]
  (6R)-10-formyltetrahydrofolate + 5-amino-1-(5-phospho-beta-D-ribosyl)imidazole-4-carboxamide = 5-formamido-1-(5-phospho-D-ribosyl)imidazole-4-carboxamide + (6S)-5,6,7,8-tetrahydrofolate [RHEA:22192]

Sub-pathway: N(1)-(5-phospho-D-ribosyl)glycinamide from 5-phospho-alpha-D-ribose 1-diphosphate
Step 1 of 2: amidophosphoribosyltransferase (EC 2.4.2.14). Genes: purF (EDC65_0488, A0A3N1MF16)
  5-phospho-beta-D-ribosylamine + L-glutamate + diphosphate = 5-phospho-alpha-D-ribose 1-diphosphate + L-glutamine + H2O [RHEA:14905]
Step 2 of 2: phosphoribosylamine--glycine ligase (EC 6.3.4.13). Genes: purD (EDC65_3673, A0A3N1KR63)
  5-phospho-beta-D-ribosylamine + glycine + ATP = N(1)-(5-phospho-beta-D-ribosyl)glycinamide + ADP + phosphate + H(+) [RHEA:17453]

Sub-pathway: N(2)-formyl-N(1)-(5-phospho-D-ribosyl)glycinamide from N(1)-(5-phospho-D-ribosyl)glycinamide (10-formyl THF route)
Step 1 of 1: phosphoribosylglycinamide formyltransferase 1 (EC 2.1.2.2). Genes: purN (EDC65_1285, A0A3N1M9Y9)
  N(1)-(5-phospho-beta-D-ribosyl)glycinamide + (6R)-10-formyltetrahydrofolate = N(2)-formyl-N(1)-(5-phospho-beta-D-ribosyl)glycinamide + (6S)-5,6,7,8-tetrahydrofolate + H(+) [RHEA:15053]

Sub-pathway: 5-amino-1-(5-phospho-D-ribosyl)imidazole from N(2)-formyl-N(1)-(5-phospho-D-ribosyl)glycinamide
Step 1 of 2: phosphoribosylformylglycinamidine synthase (EC 6.3.5.3). Genes: purL (EDC65_1425, A0A3N1M1Q3), purS (EDC65_1423, A0A3N1MA13)
  N(2)-formyl-N(1)-(5-phospho-beta-D-ribosyl)glycinamide + L-glutamine + ATP + H2O = 2-formamido-N(1)-(5-O-phospho-beta-D-ribosyl)acetamidine + L-glutamate + ADP + phosphate + H(+) [RHEA:17129]
Step 1 of 2: phosphoribosylformylglycinamidine synthase (EC 6.3.5.3); glutaminase (EC 3.5.1.2). Genes: purQ (EDC65_1424, A0A3N1M7H6)
  N(2)-formyl-N(1)-(5-phospho-beta-D-ribosyl)glycinamide + L-glutamine + ATP + H2O = 2-formamido-N(1)-(5-O-phospho-beta-D-ribosyl)acetamidine + L-glutamate + ADP + phosphate + H(+) [RHEA:17129]
  L-glutamine + H2O = L-glutamate + NH4(+) [RHEA:15889]
Step 2 of 2: phosphoribosylformylglycinamidine cyclo-ligase (EC 6.3.3.1). Genes: purM (EDC65_1284, A0A3N1MEA9)
  2-formamido-N(1)-(5-O-phospho-beta-D-ribosyl)acetamidine + ATP = 5-amino-1-(5-phospho-beta-D-ribosyl)imidazole + ADP + phosphate + H(+) [RHEA:23032]

Sub-pathway: 5-amino-1-(5-phospho-D-ribosyl)imidazole-4-carboxylate from 5-amino-1-(5-phospho-D-ribosyl)imidazole (N5-CAIR route)
Step 1 of 2: 5-(carboxyamino)imidazole ribonucleotide synthase (EC 6.3.4.18). Genes: purK (EDC65_0061, A0A3N1MLQ1)
  5-amino-1-(5-phospho-beta-D-ribosyl)imidazole + hydrogencarbonate + ATP = 5-carboxyamino-1-(5-phospho-D-ribosyl)imidazole + ADP + phosphate + 2 H(+) [RHEA:19317]
Step 2 of 2: 5-(carboxyamino)imidazole ribonucleotide mutase (EC 5.4.99.18). Genes: purE (EDC65_0062, A0A3N1MHZ7)
  5-carboxyamino-1-(5-phospho-D-ribosyl)imidazole + H(+) = 5-amino-1-(5-phospho-D-ribosyl)imidazole-4-carboxylate [RHEA:13193]

Sub-pathway: 5-amino-1-(5-phospho-D-ribosyl)imidazole-4-carboxamide from 5-amino-1-(5-phospho-D-ribosyl)imidazole-4-carboxylate
Step 1 of 2: phosphoribosylaminoimidazolesuccinocarboxamide synthase (EC 6.3.2.6). Genes: purC (EDC65_4150, A0A3N1KVJ5), purC (EDC65_1422, A0A3N1M8T7)
  5-amino-1-(5-phospho-D-ribosyl)imidazole-4-carboxylate + L-aspartate + ATP = (2S)-2-[5-amino-1-(5-phospho-beta-D-ribosyl)imidazole-4-carboxamido]succinate + ADP + phosphate + 2 H(+) [RHEA:22628]
Step 2 of 2: adenylosuccinate lyase (EC 4.3.2.2). Genes: EDC65_1871 (A0A3N1MAI7)
  (2S)-2-[5-amino-1-(5-phospho-beta-D-ribosyl)imidazole-4-carboxamido]succinate = 5-amino-1-(5-phospho-beta-D-ribosyl)imidazole-4-carboxamide + fumarate [RHEA:23920]
  N(6)-(1,2-dicarboxyethyl)-AMP = fumarate + AMP [RHEA:16853]
